Kcnn2
Organism: Rattus norvegicus (translated from human by orthology)
Identifier: A0A0G2JUD7

Regulation collected from pathway and interaction resources:
Prkaca inhibits Kcnn2 [PhosphoSite, SIGNOR, iPTMnet; PMID 16513649]
Ube3a activates Kcnn2 [SIGNOR; PMID 26166566]
Erg induces transcription of Kcnn2 [TRRUST, DoRothEA confidence D; PMID 23185447]
Binding partners, no direction known: A0A8I6B409 [DIP, HINT, HPRD; PMID 19815520, 11323678, 29214998, 29576321]; Actn2 [DIP, Lit-BM-17; PMID 19815520]; Calm1 [DIP, HINT, HPRD; PMID 19815520, 11323678, 29214998, 29576321]; Calm2 [DIP, HINT, HPRD; PMID 19815520, 11323678, 29214998, 29576321]; Calm2-ps2 [DIP, HINT, HPRD; PMID 19815520, 11323678, 29214998, 29576321]